# Protein biosynthesis > ribosome biogenesis > large ribosomal subunit (LSU) > LSU processome > pre-60S ribosomal subunit nuclear assembly > PES-BOP1-WDR12 (PeBoW) complex > component PES

Organism: Arabidopsis thaliana
Source: MapMan bin assignment (PLAZA 5.0)

Genes assigned to this bin (1):
- AT5G14520 (pescadillo-like protein)

Identifier: 17.1.2.2.1.10.1
Parent bin: Protein biosynthesis > ribosome biogenesis > large ribosomal subunit (LSU) > LSU processome > pre-60S ribosomal subunit nuclear assembly > PES-BOP1-WDR12 (PeBoW) complex
